FMN biosynthesis in Thiocapsa roseopersicina

Class: Cofactor biosynthesis. Proteins placed by automatic annotation (unreviewed entries).

Sub-pathway: FMN from riboflavin (ATP route)
Step 1 of 1: riboflavin kinase (EC 2.7.1.26); FAD synthase (EC 2.7.7.2). Genes: SAMN05421783_10135 (A0A1H2Q097)
  riboflavin + ATP = FMN + ADP + H(+) [RHEA:14357]
  FMN + ATP + H(+) = FAD + diphosphate [RHEA:17237]
